Gluconeogenesis in Sinorhizobium sojae CCBAU 05684

Class: Carbohydrate biosynthesis. Proteins placed by automatic annotation (unreviewed entries).

Member: pyruvate, water dikinase (EC 2.7.9.2). Genes: SJ05684_b48120 (A0A249PJB8)
  pyruvate + ATP + H2O = phosphoenolpyruvate + AMP + phosphate + 2 H(+) [RHEA:11364]
Member: glucose-6-phosphate isomerase (EC 5.3.1.9). Genes: pgi (SJ05684_c01020, A0A249P7E0)
  alpha-D-glucose 6-phosphate = beta-D-fructose 6-phosphate [RHEA:11816]
Member: triose-phosphate isomerase (EC 5.3.1.1). Genes: SJ05684_c12460 (A0A249P9V8), tpiA (SJ05684_c12810, A0A249PA67)
  D-glyceraldehyde 3-phosphate = dihydroxyacetone phosphate [RHEA:18585]
Member: phosphoenolpyruvate carboxykinase (ATP) (EC 4.1.1.49). Genes: pckA (SJ05684_c34140, A0A249PGC4)
  oxaloacetate + ATP = phosphoenolpyruvate + ADP + CO2 [RHEA:18617]
Member: pyruvate carboxylase (EC 6.4.1.1). Genes: SJ05684_c33070 (A0A249PHG8)
  hydrogencarbonate + pyruvate + ATP = oxaloacetate + ADP + phosphate + H(+) [RHEA:20844]
